RNA degradation - Streptococcus sobrinus
KEGG pathway ssob03018
Organism: Streptococcus sobrinus (Prokaryotes > Bacteria > Bacilli > Streptococcus)
Genes are placed on KEGG's reference pathway by orthology. The organism may not use every step.
Class: Genetic Information Processing > Folding, sorting and degradation

[Genes]
  DK181_06525: phosphopyruvate hydratase [K01689; EC 4.2.1.11]
  pnp (DK181_09375): polyribonucleotide nucleotidyltransferase [K00962; EC 2.7.7.8]
  rnr (DK181_08455): ribonuclease R [K12573; EC 3.1.13.1]
  DK181_03225: ATP-dependent RNA helicase [K05592; EC 5.6.2.7]
  DK181_01725: ribonuclease Y [K18682; EC 3.1.-.-]
  DK181_01585: ribonuclease J [K12574; EC 3.1.-.-]
  DK181_07195: ribonuclease J [K12574; EC 3.1.-.-]
  pfkA (DK181_04075): 6-phosphofructokinase [K00850; EC 2.7.1.11]
  DK181_00995: molecular chaperone DnaK [K04043]
  DK181_07410: Hsp70 family protein [K04043]
  groL (DK181_09595): chaperonin GroEL [K04077; EC 5.6.1.7]
